L-alanine degradation via transaminase pathway in Acanthocheilonema viteae

Class: Amino-acid degradation. Proteins placed by automatic annotation (unreviewed entries).

Sub-pathway: pyruvate from L-alanine
Step 1 of 1: alanine transaminase (EC 2.6.1.2). Genes: NAV_LOCUS8931 (A0A498SV91)
  L-alanine + 2-oxoglutarate = pyruvate + L-glutamate [RHEA:19453]
